L-arginine biosynthesis in Pseudotabrizicola alkalilacus

Class: Amino-acid biosynthesis. Proteins placed by automatic annotation (unreviewed entries).

Sub-pathway: N(2)-acetyl-L-ornithine from L-glutamate
Step 1 of 4: amino-acid N-acetyltransferase (EC 2.3.1.1); glutamate N-acetyltransferase (EC 2.3.1.35). Genes: argJ (D1012_09250, A0A411Z2V1)
  L-glutamate + acetyl-CoA = N-acetyl-L-glutamate + CoA + H(+) [RHEA:24292]
  N(2)-acetyl-L-ornithine + L-glutamate = N-acetyl-L-glutamate + L-ornithine [RHEA:15349]
Step 2 of 4: acetylglutamate kinase (EC 2.7.2.8). Genes: argB (D1012_01435, A0A411Z6Y0)
  N-acetyl-L-glutamate + ATP = N-acetyl-L-glutamyl 5-phosphate + ADP [RHEA:14629]
Step 3 of 4: N-acetyl-gamma-glutamyl-phosphate reductase (EC 1.2.1.38). Genes: argC (D1012_06055, A0A411Z5L9)
  N-acetyl-L-glutamate 5-semialdehyde + phosphate + NADP(+) = N-acetyl-L-glutamyl 5-phosphate + NADPH + H(+) [RHEA:21588]
Step 4 of 4: acetylornithine transaminase (EC 2.6.1.11). Genes: argD (D1012_20510, A0A411YX62)
  N(2)-acetyl-L-ornithine + 2-oxoglutarate = N-acetyl-L-glutamate 5-semialdehyde + L-glutamate [RHEA:18049]

Sub-pathway: carbamoyl phosphate from bicarbonate
Step 1 of 1: carbamoyl-phosphate synthase (glutamine-hydrolyzing) (EC 6.3.5.5). Genes: carA (D1012_18750, A0A411YY35)
  hydrogencarbonate + L-glutamine + 2 ATP + H2O = carbamoyl phosphate + L-glutamate + 2 ADP + phosphate + 2 H(+) [RHEA:18633]
  L-glutamine + H2O = L-glutamate + NH4(+) [RHEA:15889]
Step 1 of 1: carbamoyl-phosphate synthase (glutamine-hydrolyzing) (EC 6.3.5.5); carbamoyl-phosphate synthase (ammonia) (EC 6.3.4.16). Genes: carB (D1012_02150, A0A411Z747)
  hydrogencarbonate + L-glutamine + 2 ATP + H2O = carbamoyl phosphate + L-glutamate + 2 ADP + phosphate + 2 H(+) [RHEA:18633]
  hydrogencarbonate + NH4(+) + 2 ATP = carbamoyl phosphate + 2 ADP + phosphate + 2 H(+) [RHEA:18029]

Sub-pathway: L-arginine from L-ornithine and carbamoyl phosphate
Step 2 of 3: argininosuccinate synthase (EC 6.3.4.5). Genes: argG (D1012_17525, A0A411YYI7)
  L-citrulline + L-aspartate + ATP = 2-(N(omega)-L-arginino)succinate + AMP + diphosphate + H(+) [RHEA:10932]
Step 3 of 3: argininosuccinate lyase (EC 4.3.2.1). Genes: argH (D1012_15760, A0A411YZL1), argH (D1012_01055, A0A411Z6R2)
  2-(N(omega)-L-arginino)succinate = fumarate + L-arginine [RHEA:24020]
